CDP-diacylglycerol biosynthesis in Salipaludibacillus keqinensis

Class: Phospholipid metabolism. Proteins placed by automatic annotation (unreviewed entries).

Sub-pathway: CDP-diacylglycerol from sn-glycerol 3-phosphate
Step 3 of 3: phosphatidate cytidylyltransferase (EC 2.7.7.41). Genes: CR194_07900 (A0A323TKF9)
  a 1,2-diacyl-sn-glycero-3-phosphate + CTP + H(+) = a CDP-1,2-diacyl-sn-glycerol + diphosphate [RHEA:16229]
